# Fatty acid degradation - Flavobacterium sediminis
KEGG pathway fse00071
Organism: Flavobacterium sediminis (Prokaryotes > Bacteria > Bacteroidota > Flavobacterium)
Projected from a reference pathway through KEGG orthologs, so not all of it need apply to this organism.
Only part of this genome's gene assignments is listed here.
Class: Metabolism > Lipid metabolism

## Reactions
- (S)-3-Hydroxyhexadecanoyl-CoA <=> 3-Oxopalmitoyl-CoA. (S)-3-Hydroxyhexadecanoyl-CoA + NAD+ <=> 3-Oxopalmitoyl-CoA + NADH + H+ (R04737, EC 1.1.1.35). Catalysed by 3-hydroxyacyl-CoA dehydrogenase: DI487_00245.
- 3-Oxopalmitoyl-CoA <=> Tetradecanoyl-CoA + Acetyl-CoA. Tetradecanoyl-CoA + Acetyl-CoA <=> CoA + 3-Oxopalmitoyl-CoA (R03991, EC 2.3.1.16). Catalysed by acetyl-CoA acyltransferase: DI487_00250.
- (S)-3-Hydroxytetradecanoyl-CoA <=> 3-Oxotetradecanoyl-CoA. (S)-3-Hydroxytetradecanoyl-CoA + NAD+ <=> 3-Oxotetradecanoyl-CoA + NADH (R04739, EC 1.1.1.35). Catalysed by 3-hydroxyacyl-CoA dehydrogenase: DI487_00245.
- 3-Oxotetradecanoyl-CoA <=> Lauroyl-CoA + Acetyl-CoA. Lauroyl-CoA + Acetyl-CoA <=> CoA + 3-Oxotetradecanoyl-CoA (R03858, EC 2.3.1.16). Catalysed by acetyl-CoA acyltransferase: DI487_00250.
- (S)-3-Hydroxydodecanoyl-CoA <=> 3-Oxododecanoyl-CoA. (S)-3-Hydroxydodecanoyl-CoA + NAD+ <=> 3-Oxododecanoyl-CoA + NADH + H+ (R04741, EC 1.1.1.35). Catalysed by 3-hydroxyacyl-CoA dehydrogenase: DI487_00245.
- 3-Oxododecanoyl-CoA <=> Decanoyl-CoA + Acetyl-CoA. Decanoyl-CoA + Acetyl-CoA <=> CoA + 3-Oxododecanoyl-CoA (R04742, EC 2.3.1.16). Catalysed by acetyl-CoA acyltransferase: DI487_00250.
- (S)-Hydroxydecanoyl-CoA <=> 3-Oxodecanoyl-CoA. (S)-Hydroxydecanoyl-CoA + NAD+ <=> 3-Oxodecanoyl-CoA + NADH + H+ (R04743, EC 1.1.1.35). Catalysed by 3-hydroxyacyl-CoA dehydrogenase: DI487_00245.
- 3-Oxodecanoyl-CoA <=> Octanoyl-CoA + Acetyl-CoA. Octanoyl-CoA + Acetyl-CoA <=> CoA + 3-Oxodecanoyl-CoA (R03778, EC 2.3.1.16). Catalysed by acetyl-CoA acyltransferase: DI487_00250.
- (S)-3-Hydroxyoctanoyl-CoA <=> 3-Oxooctanoyl-CoA. (S)-3-Hydroxyoctanoyl-CoA + NAD+ <=> 3-Oxooctanoyl-CoA + NADH + H+ (R04745, EC 1.1.1.35). Catalysed by 3-hydroxyacyl-CoA dehydrogenase: DI487_00245.
- 3-Oxooctanoyl-CoA <=> Hexanoyl-CoA + Acetyl-CoA. Hexanoyl-CoA + Acetyl-CoA <=> CoA + 3-Oxooctanoyl-CoA (R04747, EC 2.3.1.16). Catalysed by acetyl-CoA acyltransferase: DI487_00250.
- (S)-Hydroxyhexanoyl-CoA <=> 3-Oxohexanoyl-CoA. (S)-Hydroxyhexanoyl-CoA + NAD+ <=> 3-Oxohexanoyl-CoA + NADH + H+ (R04748, EC 1.1.1.35). Catalysed by 3-hydroxyacyl-CoA dehydrogenase: DI487_00245.
- 3-Oxohexanoyl-CoA <=> Butanoyl-CoA + Acetyl-CoA. Acetyl-CoA + Butanoyl-CoA <=> CoA + 3-Oxohexanoyl-CoA (R01177, EC 2.3.1.16, 2.3.1.9). Catalysed by acetyl-CoA C-acetyltransferase: DI487_14305; acetyl-CoA acyltransferase: DI487_00250.
- (S)-3-Hydroxybutanoyl-CoA <=> Acetoacetyl-CoA. (S)-3-Hydroxybutanoyl-CoA + NAD+ <=> Acetoacetyl-CoA + NADH + H+ (R01975, EC 1.1.1.35). Catalysed by 3-hydroxyacyl-CoA dehydrogenase: DI487_00245.
- Acetoacetyl-CoA <=> Acetyl-CoA. 2 Acetyl-CoA <=> CoA + Acetoacetyl-CoA (R00238, EC 2.3.1.16, 2.3.1.9). Catalysed by acetyl-CoA C-acetyltransferase: DI487_14305; acetyl-CoA acyltransferase: DI487_00250.
- Hexadecanoic acid <=> Palmitoyl-CoA. ATP + Hexadecanoic acid + CoA <=> AMP + Palmitoyl-CoA + Diphosphate (R01280, EC 6.2.1.3). Catalysed by long-chain-fatty-acid---CoA ligase: DI487_00225, DI487_00230.
- Glutaryl-CoA => Crotonoyl-CoA. Glutaryl-CoA + FAD <=> FADH2 + Crotonoyl-CoA + CO2 (R02487, EC 1.3.8.6). Catalysed by glutaryl-CoA dehydrogenase: DI487_08395.
- Primary alcohol <=> Aldehyde. Primary alcohol + NAD+ <=> Aldehyde + NADH + H+ (R00623, EC 1.1.1.1). Catalysed by alcohol dehydrogenase, propanol-preferring: DI487_15690.

## Modules complete in this genome
- beta-Oxidation, acyl-CoA synthesis (M00086)
